Triacylglycerol biosynthesis in Lachancea meyersii CBS 8951

Class: Glycerolipid metabolism. Proteins placed by automatic annotation (unreviewed entries).

Member: diacylglycerol O-acyltransferase (EC 2.3.1.20). Genes: LAME_0F12420G (A0A1G4JWS6)
  an acyl-CoA + a 1,2-diacyl-sn-glycerol = a triacyl-sn-glycerol + CoA [RHEA:10868]
